L-histidine biosynthesis in Azospirillum thermophilum

Class: Amino-acid biosynthesis. Proteins placed by automatic annotation (unreviewed entries).

Sub-pathway: L-histidine from 5-phospho-alpha-D-ribose 1-diphosphate
Step 1 of 9: ATP phosphoribosyltransferase (EC 2.4.2.17). Genes: hisG (DEW08_21320, A0A2S2CW52)
  1-(5-phospho-beta-D-ribosyl)-ATP + diphosphate = 5-phospho-alpha-D-ribose 1-diphosphate + ATP [RHEA:18473]
Step 2 of 9: phosphoribosyl-ATP diphosphatase (EC 3.6.1.31). Genes: hisE (DEW08_07440, A0A2S2CNU6), hisE (DEW08_13410, A0A2S2CRH9), hisE (DEW08_23715, A0A2S2CWZ1)
  1-(5-phospho-beta-D-ribosyl)-ATP + H2O = 1-(5-phospho-beta-D-ribosyl)-5'-AMP + diphosphate + H(+) [RHEA:22828]
Step 3 of 9: phosphoribosyl-AMP cyclohydrolase (EC 3.5.4.19); phosphoribosyl-ATP diphosphatase (EC 3.6.1.31). Genes: hisI (DEW08_13005, A0A2S2CRH6)
  1-(5-phospho-beta-D-ribosyl)-5'-AMP + H2O = 1-(5-phospho-beta-D-ribosyl)-5-[(5-phospho-beta-D-ribosylamino)methylideneamino]imidazole-4-carboxamide [RHEA:20049]
  1-(5-phospho-beta-D-ribosyl)-ATP + H2O = 1-(5-phospho-beta-D-ribosyl)-5'-AMP + diphosphate + H(+) [RHEA:22828]
Step 4 of 9: 1-(5-phosphoribosyl)-5-[(5-phosphoribosylamino)methylideneamino]imidazole-4-carboxamide isomerase (EC 5.3.1.16). Genes: hisA (DEW08_07430, A0A2S2CNK0)
  1-(5-phospho-beta-D-ribosyl)-5-[(5-phospho-beta-D-ribosylamino)methylideneamino]imidazole-4-carboxamide = 5-[(5-phospho-1-deoxy-D-ribulos-1-ylimino)methylamino]-1-(5-phospho-beta-D-ribosyl)imidazole-4-carboxamide [RHEA:15469]
Step 5 of 9: imidazole glycerol-phosphate synthase (EC 4.3.2.10). Genes: hisF (DEW08_07435, A0A2S2CNK3), DEW08_30055 (A0A2S2D0G9)
  5-[(5-phospho-1-deoxy-D-ribulos-1-ylimino)methylamino]-1-(5-phospho-beta-D-ribosyl)imidazole-4-carboxamide + L-glutamine = D-erythro-1-(imidazol-4-yl)glycerol 3-phosphate + 5-amino-1-(5-phospho-beta-D-ribosyl)imidazole-4-carboxamide + L-glutamate + H(+) [RHEA:24793]
Step 5 of 9: imidazole glycerol-phosphate synthase (EC 4.3.2.10); glutaminase (EC 3.5.1.2). Genes: hisH (DEW08_07420, A0A2S2CNL5), hisH (DEW08_30060, A0A2S2D0T3)
  5-[(5-phospho-1-deoxy-D-ribulos-1-ylimino)methylamino]-1-(5-phospho-beta-D-ribosyl)imidazole-4-carboxamide + L-glutamine = D-erythro-1-(imidazol-4-yl)glycerol 3-phosphate + 5-amino-1-(5-phospho-beta-D-ribosyl)imidazole-4-carboxamide + L-glutamate + H(+) [RHEA:24793]
  L-glutamine + H2O = L-glutamate + NH4(+) [RHEA:15889]
Step 6 of 9: imidazoleglycerol-phosphate dehydratase (EC 4.2.1.19). Genes: hisB (DEW08_07415, A0A2S2CP01)
  D-erythro-1-(imidazol-4-yl)glycerol 3-phosphate = 3-(imidazol-4-yl)-2-oxopropyl phosphate + H2O [RHEA:11040]
Step 7 of 9: histidinol-phosphate transaminase (EC 2.6.1.9). Genes: hisC (DEW08_12975, A0A2S2CRD4), hisC (DEW08_22940, A0A2S2CWY4)
  L-histidinol phosphate + 2-oxoglutarate = 3-(imidazol-4-yl)-2-oxopropyl phosphate + L-glutamate [RHEA:23744]
Step 8 of 9: histidinol-phosphatase (EC 3.1.3.15). Genes: hisN (DEW08_15625, A0A2S2CSJ6)
  L-histidinol phosphate + H2O = L-histidinol + phosphate [RHEA:14465]
Step 9 of 9: histidinol dehydrogenase (EC 1.1.1.23). Genes: hisD (DEW08_21325, A0A2S2CVZ2)
  L-histidinol + 2 NAD(+) + H2O = L-histidine + 2 NADH + 3 H(+) [RHEA:20641]

Not placed at a step:
Other members. Genes: hisZ (DEW08_23870, A0A2S2CX78)
